RNA processing > RNA modification > pseudouridylation > tRNA pseudouridine synthase (TruA)
Daucus carota, MapMan bin assignment (PLAZA 5.0)

Identifier: 16.5.3.1
Parent bin: RNA processing > RNA modification > pseudouridylation

Genes assigned to this bin (7):
DCAR_023004 DCAR_010674 DCAR_006671 DCAR_023411 DCAR_012721 DCAR_016746 DCAR_013167
